Pathway: Base excision repair - Shewanella aestuarii
KEGG pathway saes03410
Organism: Shewanella aestuarii (Prokaryotes > Bacteria > other Gammaproteobacteria > Shewanella)
Genes are placed on KEGG's reference pathway by orthology. The organism may not use every step.
Class: Genetic Information Processing > Replication and repair

Base excision repair (BER) is the predominant DNA damage repair pathway for the processing of small base lesions, derived from oxidation and alkylation damages. BER is normally defined as DNA repair initiated by lesion-specific DNA glycosylases and completed by either of the two sub-pathways: short-patch BER where only one nucleotide is replaced and long-patch BER where 2-13 nucleotides are replaced. Each sub-pathway of BER relies on the formation of protein complexes that assemble at the site of the DNA lesion and facilitate repair in a coordinated fashion. This process of complex formation appears to provide an increase in specificity and efficiency to the BER pathway, thereby facilitating the maintenance of genome integrity by preventing the accumulation of highly toxic repair intermediates.

## Genes
- nth (HBH39_09310): endonuclease III [K10773; EC 3.2.2.-, 4.2.99.18]
- ung (HBH39_03850): uracil-DNA glycosylase [K03648; EC 3.2.2.27]
- mutY (HBH39_12335): A/G-specific adenine glycosylase [K03575; EC 3.2.2.31]
- mutM (HBH39_16940): bifunctional DNA-formamidopyrimidine glycosylase/DNA-(apurinic or apyrimidinic site) lyase [K10563; EC 3.2.2.23, 4.2.99.18]
- HBH39_00040: DNA-3-methyladenine glycosylase I [K01246; EC 3.2.2.20]
- xthA (HBH39_06605): exodeoxyribonuclease III [K01142; EC 3.1.11.2]
- polA (HBH39_17060): DNA polymerase I [K02335; EC 2.7.7.7]
- recJ (HBH39_14330): single-stranded-DNA-specific exonuclease RecJ [K07462; EC 3.1.-.-]
- ligA (HBH39_06820): NAD-dependent DNA ligase LigA [K01972; EC 6.5.1.2]
- HBH39_18515: hypothetical protein [K01972; EC 6.5.1.2]
